L-arginine biosynthesis in Flavimaricola marinus

Class: Amino-acid biosynthesis. Proteins placed by automatic annotation (unreviewed entries).

Sub-pathway: N(2)-acetyl-L-ornithine from L-glutamate
Step 1 of 4: amino-acid N-acetyltransferase (EC 2.3.1.1); glutamate N-acetyltransferase (EC 2.3.1.35). Genes: argJ (LOM8899_01248, A0A238LDT4)
  L-glutamate + acetyl-CoA = N-acetyl-L-glutamate + CoA + H(+) [RHEA:24292]
  N(2)-acetyl-L-ornithine + L-glutamate = N-acetyl-L-glutamate + L-ornithine [RHEA:15349]
Step 2 of 4: acetylglutamate kinase (EC 2.7.2.8). Genes: argB (LOM8899_00510, A0A238LBQ8)
  N-acetyl-L-glutamate + ATP = N-acetyl-L-glutamyl 5-phosphate + ADP [RHEA:14629]
Step 3 of 4: N-acetyl-gamma-glutamyl-phosphate reductase (EC 1.2.1.38). Genes: argC (LOM8899_02093, A0A238LEA5)
  N-acetyl-L-glutamate 5-semialdehyde + phosphate + NADP(+) = N-acetyl-L-glutamyl 5-phosphate + NADPH + H(+) [RHEA:21588]
Step 4 of 4: acetylornithine transaminase (EC 2.6.1.11). Genes: argD (LOM8899_02782, A0A238LFY4)
  N(2)-acetyl-L-ornithine + 2-oxoglutarate = N-acetyl-L-glutamate 5-semialdehyde + L-glutamate [RHEA:18049]

Sub-pathway: carbamoyl phosphate from bicarbonate
Step 1 of 1: carbamoyl-phosphate synthase (glutamine-hydrolyzing) (EC 6.3.5.5). Genes: carA (LOM8899_03366, A0A238LHW2)
  hydrogencarbonate + L-glutamine + 2 ATP + H2O = carbamoyl phosphate + L-glutamate + 2 ADP + phosphate + 2 H(+) [RHEA:18633]
  L-glutamine + H2O = L-glutamate + NH4(+) [RHEA:15889]
Step 1 of 1: carbamoyl-phosphate synthase (glutamine-hydrolyzing) (EC 6.3.5.5); carbamoyl-phosphate synthase (ammonia) (EC 6.3.4.16). Genes: carB (LOM8899_00032, A0A238L8I8)
  hydrogencarbonate + L-glutamine + 2 ATP + H2O = carbamoyl phosphate + L-glutamate + 2 ADP + phosphate + 2 H(+) [RHEA:18633]
  hydrogencarbonate + NH4(+) + 2 ATP = carbamoyl phosphate + 2 ADP + phosphate + 2 H(+) [RHEA:18029]

Sub-pathway: L-arginine from L-ornithine and carbamoyl phosphate
Step 2 of 3: argininosuccinate synthase (EC 6.3.4.5). Genes: argG (LOM8899_01307, A0A238LCN4)
  L-citrulline + L-aspartate + ATP = 2-(N(omega)-L-arginino)succinate + AMP + diphosphate + H(+) [RHEA:10932]
Step 3 of 3: argininosuccinate lyase (EC 4.3.2.1). Genes: argH1 (LOM8899_00940, A0A238LD13)
  2-(N(omega)-L-arginino)succinate = fumarate + L-arginine [RHEA:24020]
